Lipoprotein biosynthesis (signal peptide cleavage) in Algoriphagus locisalis

Class: Protein modification. Proteins placed by automatic annotation (unreviewed entries).

Other members. Genes: lspA (SAMN04489724_2202, A0A1I7AU37)
